# Cell cycle organisation > cell cycle control > cyclin-dependent regulation > cyclin activities > cyclin (CYCD)

Organism: Eucalyptus grandis
Source: MapMan bin assignment (PLAZA 5.0)

Genes assigned to this bin (13):
- LOC104418505 (cyclin-D3-3)
- LOC104440204 (putative cyclin-D6-1)
- LOC104455189 (putative cyclin-D7-1)
- LOC104449298 (cyclin-D3-1)
- LOC104449164 (cyclin-D4-1)
- LOC104447693 (cyclin-D3-3)
- LOC104424834 (putative cyclin-D6-1)
- LOC104432921 (cyclin-D1-1)
- Eucgr.E04224
- LOC104420479 (cyclin-D2-1)
- LOC104453153 (cyclin-D3-1)
- LOC104447862 (cyclin-D3-3)
- LOC104457402 (cyclin-D5-1)

Identifier: 13.1.1.1.4
Parent bin: Cell cycle organisation > cell cycle control > cyclin-dependent regulation > cyclin activities
